One subsystem of EMBL GEMs Congregibacter litoralis KT71, a genome-scale metabolic model of Congregibacter litoralis KT71: 22 reactions and 21 genes.
The model file names no subsystems; reactions are grouped by the subsystem or pathway that their identifiers have in BiGG, VMH, KEGG or MetaCyc, so a group may be only a fragment of its pathway.

1. 3-hydroxyisobutyryl-CoA hydrolase, EC 3.1.2.4
   H2O + (S)-3-Hydroxyisobutyryl-CoA -> CoA + H+ + 3-Hydroxy-2-methylpropanoate  (cytosol)
   Genes: WP_008294001.1

2. 3-hydroxyisobutyrate dehydrogenase, EC 1.1.1.35
   NAD+ + 3-Hydroxy-2-methylpropanoate -> H+ + NADH + (S)-Methylmalonate semialdehyde  (cytosol)
   Genes: WP_008293553.1

3. Acyl CoA dehydrogenase  isobutyryl CoA, EC 1.3.99.2
   O2 + 2 Isobutyryl-CoA -> 2 H2O + 2 2-Methylprop-2-enoyl-CoA  (cytosol)
   Genes: WP_040363434.1

4. Dihydroxy-acid dehydratase (2,3-dihydroxy-3-methylbutanoate), EC 4.2.1.9
   (R)-2,3-Dihydroxy-3-methylbutanoate -> 3-Methyl-2-oxobutanoate + H2O  (cytosol)
   Genes: WP_008294647.1 or WP_008295245.1 or WP_008295915.1

5. 2-isopropylmalate synthase, EC 2.3.3.13
   3-Methyl-2-oxobutanoate + Acetyl-CoA + H2O -> 3-Carboxy-3-hydroxy-4-methylpentanoate + CoA + H+  (cytosol)
   Genes: WP_023659776.1

6. 2-isopropylmalate hydratase, EC 4.2.1.33
   2-Isopropylmaleate + H2O <-> 3-Carboxy-3-hydroxy-4-methylpentanoate  (cytosol)
   Genes: WP_008295387.1 and WP_008295388.1

7. Valine dehydrogenase, EC 1.4.1.23, 1.4.1.9
   H2O + NAD+ + L-Valine <-> 3-Methyl-2-oxobutanoate + H+ + NADH + Ammonium  (cytosol)
   Genes: WP_008296279.1

8. Valine transaminase, EC 2.6.1.6
   2-Oxoglutarate + L-Valine <-> 3-Methyl-2-oxobutanoate + L-Glutamate  (cytosol)
   Genes: WP_008293304.1 or WP_008294101.1

9. Valine-pyruvate aminotransferase, EC 2.6.1.66
   3-Methyl-2-oxobutanoate + L-Alanine -> Pyruvate + L-Valine  (cytosol)
   Genes: WP_008295355.1

10. 2-aceto-2-hydroxybutanoate synthase, EC 2.2.1.6
   2-Oxobutanoate + H+ + Pyruvate -> (S)-2-Aceto-2-hydroxybutanoate + CO2  (cytosol)
   Genes: WP_008296355.1 and WP_008296357.1

11. Ketol-acid reductoisomerase (2-Acetolactate), EC 1.1.1.86
   (S)-2-Aceto-2-hydroxybutanoate + H+ + NADPH <-> (R)-2,3-Dihydroxy-3-methylpentanoate + NADP+  (cytosol)
   Genes: WP_008296354.1

12. Dihydroxy-acid dehydratase (2,3-dihydroxy-3-methylpentanoate), EC 4.2.1.9
   (R)-2,3-Dihydroxy-3-methylpentanoate -> (S)-3-Methyl-2-oxopentanoate + H2O  (cytosol)
   Genes: WP_008294647.1 or WP_008295245.1 or WP_008295915.1

13. Isoleucine transaminase, EC 2.6.1.42
   2-Oxoglutarate + L-Isoleucine <-> (S)-3-Methyl-2-oxopentanoate + L-Glutamate  (cytosol)
   Genes: WP_008293304.1

14. Leucine transaminase, EC 2.6.1.67
   2-Oxoglutarate + L-Leucine <-> 4-Methyl-2-oxopentanoate + L-Glutamate  (cytosol)
   Genes: WP_008294101.1

15. Leucine transaminase (irreversible), EC 2.6.1.67
   4-Methyl-2-oxopentanoate + L-Glutamate -> 2-Oxoglutarate + L-Leucine  (cytosol)
   Genes: WP_008293304.1 or WP_023660273.1

16. L leucine dehydrogenase, EC 1.4.1.9
   H2O + L-Leucine + NAD+ <-> 4-Methyl-2-oxopentanoate + H+ + NADH + Ammonium  (cytosol)
   Genes: WP_008296279.1

17. Acetolactate synthase, EC 2.2.1.6
   H+ + 2 Pyruvate -> (S)-2-Acetolactate + CO2  (cytosol)
   Genes: WP_008296355.1 and WP_008296357.1

18. Ketol-acid reductoisomerase (2,3-dihydroxy-3-methylbutanoate), EC 1.1.1.86
   (R)-2,3-Dihydroxy-3-methylbutanoate + NADP+ <-> (S)-2-Acetolactate + H+ + NADPH  (cytosol)
   Genes: WP_008296354.1

19. 3-isopropylmalate dehydrogenase, EC 1.1.1.85
   3-Carboxy-2-hydroxy-4-methylpentanoate + NAD+ -> 3-Carboxy-4-methyl-2-oxopentanoate + H+ + NADH  (cytosol)
   Genes: WP_023659603.1

20. 2-Oxo-4-methyl-3-carboxypentanoate decarboxylation, EC 1.1.1.85
   3-Carboxy-4-methyl-2-oxopentanoate + H+ -> 4-Methyl-2-oxopentanoate + CO2  (cytosol)
   Genes: none (spontaneous)

21. 3-isopropylmalate dehydratase, EC 4.2.1.33
   3-Carboxy-2-hydroxy-4-methylpentanoate <-> 2-Isopropylmaleate + H2O  (cytosol)
   Genes: WP_008295387.1 and WP_008295388.1

22. L-threonine deaminase, EC 4.3.1.19
   L-Threonine -> 2-Oxobutanoate + Ammonium  (cytosol)
   Genes: WP_008293484.1 or WP_008294811.1 or WP_008294975.1

Genes: WP_008294001.1, WP_008296355.1, WP_008296357.1, WP_040363434.1, WP_008294647.1, WP_008295245.1, WP_008295915.1, WP_008293553.1, WP_008293304.1, WP_023659603.1, WP_008295387.1, WP_008295388.1, WP_023659776.1, WP_008296354.1, WP_008294101.1, WP_023660273.1, WP_008296279.1, WP_008293484.1, WP_008294811.1, WP_008294975.1, WP_008295355.1

Subsystem: Valine, leucine, and isoleucine metabolism